Organism: Quercus lobata
Source: MapMan bin assignment (PLAZA 5.0)

Genes assigned to this bin (1):
- ATCES1 (Alkaline phytoceramidase (aPHC))

MapMan bin: Lipid metabolism > lipid degradation > sphingolipid degradation > ceramidase activities > alkaline ceramidase (ACER)
Identifier: 5.7.5.2.2
Parent bin: Lipid metabolism > lipid degradation > sphingolipid degradation > ceramidase activities
